Photosynthesis > photophosphorylation > ATP synthase complex > assembly > assembly factor (BFA3)
Oryza sativa ssp. indica, MapMan bin assignment (PLAZA 5.0)

Identifier: 1.1.9.3.3
Parent bin: Photosynthesis > photophosphorylation > ATP synthase complex > assembly

Genes assigned to this bin (1):
- OsR498G0917844800.01
